MapMan bin: Multi-process regulation > phosphatidylinositol and inositol phosphate system > biosynthesis > inositol phosphate kinase activities
Species: Beta vulgaris
Database: MapMan bin assignment (PLAZA 5.0)
Identifier: 27.5.1.5
Parent bin: Multi-process regulation > phosphatidylinositol and inositol phosphate system > biosynthesis
Child terms with annotated genes: Multi-process regulation > phosphatidylinositol and inositol phosphate system > biosynthesis > inositol phosphate kinase activities > inositol pentakisphosphate kinase (IPK1) (1); Multi-process regulation > phosphatidylinositol and inositol phosphate system > biosynthesis > inositol phosphate kinase activities > inositol polyphosphate multikinase (IPK2) (3); Multi-process regulation > phosphatidylinositol and inositol phosphate system > biosynthesis > inositol phosphate kinase activities > inositol polyphosphate kinase (ITPK) (5); Multi-process regulation > phosphatidylinositol and inositol phosphate system > biosynthesis > inositol phosphate kinase activities > inositol trisphosphate kinase (ITPK4) (1); Multi-process regulation > phosphatidylinositol and inositol phosphate system > biosynthesis > inositol phosphate kinase activities > bifunctional inositol pyrophosphate kinase and phosphatase (VIP) (1)

Multi-process regulation > phosphatidylinositol and inositol phosphate system > biosynthesis > inositol phosphate kinase activities > inositol pentakisphosphate kinase (IPK1) (1):
EL10Ac1g00639

Multi-process regulation > phosphatidylinositol and inositol phosphate system > biosynthesis > inositol phosphate kinase activities > inositol polyphosphate multikinase (IPK2) (3):
EL10Ac2g02483, EL10Ac2g02484, EL10Ac7g17784

Multi-process regulation > phosphatidylinositol and inositol phosphate system > biosynthesis > inositol phosphate kinase activities > inositol polyphosphate kinase (ITPK) (5):
EL10Ac5g12074, EL10Ac9g22171, EL10Ac6g13499, EL10Ac1g02325, EL10Ac3g05057

Multi-process regulation > phosphatidylinositol and inositol phosphate system > biosynthesis > inositol phosphate kinase activities > inositol trisphosphate kinase (ITPK4) (1):
EL10Ac3g06170

Multi-process regulation > phosphatidylinositol and inositol phosphate system > biosynthesis > inositol phosphate kinase activities > bifunctional inositol pyrophosphate kinase and phosphatase (VIP) (1):
EL10Ac2g02930
